L-methionine biosynthesis via de novo pathway in Neisseria musculi

Class: Amino-acid biosynthesis. Proteins placed by automatic annotation (unreviewed entries).

Sub-pathway: L-homoserine from L-aspartate
Step 1 of 3: aspartate kinase (EC 2.7.2.4). Genes: H7A79_0696 (A0A7H1M871)
  L-aspartate + ATP = 4-phospho-L-aspartate + ADP [RHEA:23776]
Step 2 of 3: aspartate-semialdehyde dehydrogenase (EC 1.2.1.11). Genes: asd (H7A79_2271, A0A7H1MCY0)
  L-aspartate 4-semialdehyde + phosphate + NADP(+) = 4-phospho-L-aspartate + NADPH + H(+) [RHEA:24284]

Sub-pathway: O-succinyl-L-homoserine from L-homoserine
Step 1 of 1: homoserine O-succinyltransferase (EC 2.3.1.46). Genes: metX (H7A79_1479, A0A7H1M8I1)
  L-homoserine + succinyl-CoA = O-succinyl-L-homoserine + CoA [RHEA:22008]

Sub-pathway: L-homocysteine from O-succinyl-L-homoserine
Step 1 of 1. Genes: metZ (H7A79_0279, A0A7H1MEZ3)
  O-succinyl-L-homoserine + hydrogen sulfide = L-homocysteine + succinate [RHEA:27826]

Sub-pathway: L-methionine from L-homocysteine (MetE route)
Step 1 of 1: 5-methyltetrahydropteroyltriglutamate--homocysteine S-methyltransferase (EC 2.1.1.14). Genes: metE (H7A79_1954, A0A7H1MCA8)
  5-methyltetrahydropteroyltri-L-glutamate + L-homocysteine = tetrahydropteroyltri-L-glutamate + L-methionine [RHEA:21196]

Not placed at a step:
Other members. Genes: H7A79_0291 (A0A7H1MCH6)
